One subsystem of KBase model GCF_000473305.1, a genome-scale metabolic model of Bacteroidales bacterium CF: 7 reactions and 4 genes.
The model file names no subsystems; reactions are grouped by the subsystem or pathway that their identifiers have in BiGG, VMH, KEGG or MetaCyc, so a group may be only a fragment of its pathway.

1. Undecaprenyl-diphosphate phosphohydrolase, EC 3.6.1.27
   H2O + Bactoprenyl diphosphate => Phosphate + 2 H+ + Undecaprenylphosphate  (cytosol)
   Genes: BRDCF_RS08865

2. UDPMurAc(oyl-L-Ala-D-gamma-Glu-L-Lys-D-Ala-D-Ala):undecaprenyl-phosphate phospho-N-acetylmuramoyl-pentapeptide-transferase, EC 2.7.8.13
   Undecaprenylphosphate + UDPMurAc(oyl-L-Ala-D-gamma-Glu-L-Lys-D-Ala-D-Ala) <=> UMP + MurAc(oyl-L-Ala-D-gamma-Glu-L-Lys-D-Ala-D-Ala)-diphospho- undecaprenol  (cytosol)
   Genes: BRDCF_RS02530

3. UDP-N-acetylmuramoyl-L-alanyl-gamma-D-glutamyl-meso-2,6-diaminopimeloyl-D-alanyl-D-alanine:undecaprenyl-phosphate phospho-N-acetylmuramoyl-pentapeptide-transferase, EC 2.7.8.13
   Undecaprenylphosphate + UDP-N-acetylmuramoyl-L-alanyl-D-glutamyl-6-carboxy-L-lysyl-D-alanyl- D-alanine <=> UMP + Undecaprenyl-diphospho-N-acetylmuramoyl-L-alanyl-D-glutamyl-meso-2-6-diaminopimeloyl-D-alanyl-D-alanine  (cytosol)
   Genes: BRDCF_RS02530

4. UDP-N-acetyl-D-glucosamine:undecaprenyl-diphospho-N-acetylmuramoyl-L-alanyl-gamma-D-glutamyl-meso-2,6-diaminopimeloyl-D-alanyl-D-alanine 4-beta-N-acetylglucosaminlytransferase, EC 2.4.1.227
   UDP-N-acetylglucosamine + Undecaprenyl-diphospho-N-acetylmuramoyl-L-alanyl-D-glutamyl-meso-2-6-diaminopimeloyl-D-alanyl-D-alanine <=> UDP + Undecaprenyl-diphospho-N-acetylmuramoyl--N-acetylglucosamine-L-ala-D-glu-meso-2-6-diaminopimeloyl-D-ala-D-ala  (cytosol)
   Genes: BRDCF_RS02515

5. Undecaprenyl-diphospho-N-acetylmuramoyl-(N-acetylglucosamine)-, EC 6.3.1.2
   ATP + NH3 + Undecaprenyl-diphospho-N-acetylmuramoyl--N-acetylglucosamine-L-ala-D-glu-meso-2-6-diaminopimeloyl-D-ala-D-ala => ADP + Phosphate + H+ + Undecaprenyl-diphospho-N-acetylmuramoyl-(N-acetylglucosamine)-L-alanyl-D-glutaminyl-meso-2,6-diaminopimeloyl-D-alanyl-D-alanine  (cytosol)
   Genes: BRDCF_RS02375

6. UDP-N-acetyl-D-glucosamine:N-acetyl-alpha-D-muramyl(oyl-L-Ala-gamma-D-Glu-L-Lys-D-Ala-D-Ala)-diphosphoundecaprenol 4-beta-N-acetylglucosaminlytransferase, EC 2.4.1.227
   UDP-N-acetylglucosamine + MurAc(oyl-L-Ala-D-gamma-Glu-L-Lys-D-Ala-D-Ala)-diphospho- undecaprenol <=> UDP + Undecaprenyl-diphospho-N-acetylmuramoyl-(N-acetylglucosamine)-L-alanyl-gamma-D-glutamyl-L-lysyl-D-alanyl-D-alanine  (cytosol)
   Genes: BRDCF_RS02515

7. Undecaprenyl-diphospho-N-acetylmuramoyl-(N-acetylglucosamine)-L-alanyl-gamma-D-glutamyl-L-lysyl-D-alanyl-D-alanine:ammonia ligase (ADP-forming), EC 6.3.5.-
   ATP + NH3 + Undecaprenyl-diphospho-N-acetylmuramoyl-(N-acetylglucosamine)-L-alanyl-gamma-D-glutamyl-L-lysyl-D-alanyl-D-alanine => ADP + Phosphate + H+ + Undecaprenyl-diphospho-N-acetylmuramoyl-(N-acetylglucosamine)-L-alanyl-D-isoglutaminyl-L-lysyl-D-alanyl-D-alanine  (cytosol)
   Genes: BRDCF_RS02375

Genes: BRDCF_RS02515, BRDCF_RS02530, BRDCF_RS02375, BRDCF_RS08865

Subsystem: Peptidoglycan biosynthesis